Organism: Paenalkalicoccus suaedae M4U3P1, genome GCF_006965545.2 (Bacilli); 7 of 37 orthologous groups of one pathway present.

- FlgN, Flagellar biosynthesis/type III secretory pathway chaperone FlgN (COG3418): FLK61_RS15875 (WP_176010339.1, 164 aa)
- MltE, Lytic murein transglycosylase or regulatory protein (may contain LysM/invasin domain), includes type III secretion system proteins IagB/IpgF/YsaH (COG0741): FLK61_RS07820 (WP_176008921.1, 237 aa), FLK61_RS12565 (WP_249777593.1, 236 aa), FLK61_RS16310 (WP_176010422.1, 311 aa)
- SctL, Flagellar biosynthesis/Type III secretion system stator protein FliH/YscL/OrgB/HrpE, SctL family (COG1317): FLK61_RS10800 (WP_176009474.1, 263 aa)
- SctN, Flagellar biosynthesis/Type III secretion system ATPase FliI/YscN/InvC/EscN, SctN family (COG1157): FLK61_RS10795 (WP_176009473.1, 441 aa)
- SctQ, Flagellar biosynthesis/Type III secretion system protein FliN/YscQ/SpaO/HrcQ, SctQ family (COG1886): FLK61_RS10745 (WP_176009463.1, 408 aa)
- YlqH, Type III secretion system substrate exporter, FlhB-like (COG2257): FLK61_RS08430 (WP_176009030.1, 99 aa), FLK61_RS10870 (WP_176009488.1, 97 aa)
- YopM, Type III secretion system effector YopM, contains leucine-rich repeats (COG4886): FLK61_RS19320 (WP_176010969.1, 1251 aa)
Not found in this genome: LcrH (COG6021), LcrQ (COG6030), SctA (COG6009), SctB (COG6010), SctD (COG6011), SctE (COG5613), SctF (COG6012), SctG (COG3126), SctI (COG6013), SctJ (COG4669), SctK (COG6014), SctO (COG6015), SctP (COG6016), SctR (COG4790), SctS (COG4794), SctT (COG4791), SctU (COG4792), SctV (COG4789), SctW (COG6017), SycN (COG6023), TyeA (COG6024), YopE (COG6025), YopH (COG5599), YopP (COG6026), YopR (COG6028), YopT (COG6029), YscB (COG6020), YscE (COG6019), YscG (COG6018), YscX (COG6022)

Pathway or system: Type III secretion system.
